Protein modification > targeting peptide maturation > mitochondrion > IMP inner mitochondrial membrane signal peptidase heterodimer > component IMP1
Zea mays, MapMan bin assignment (PLAZA 5.0)

Identifier: 18.11.2.1.1
Parent bin: Protein modification > targeting peptide maturation > mitochondrion > IMP inner mitochondrial membrane signal peptidase heterodimer

Genes assigned to this bin (2):
- Zm00001eb432830
- Zm00001eb152550
